Sphingolipid metabolism in Oryza rufipogon

Class: Lipid metabolism. Proteins placed by automatic annotation (unreviewed entries).

Member: serine C-palmitoyltransferase (EC 2.3.1.50). Genes: ORUFI01G46060 (A0A0E0N746), ORUFI11G15900 (A0A0E0R8X8)
  L-serine + hexadecanoyl-CoA + H(+) = 3-oxosphinganine + CO2 + CoA [RHEA:14761]
Other members. Genes: ORUFI01G44340 (A0A0E0N6G5)
